# Achn084621 targets

Organism: Actinidia chinensis
Source: PlantRegMap
Method: promoter scan with the factor's binding motif, no further support

Genes with the motif in their promoter (170):
Achn321501 Achn229041 Achn344361 Achn004891 Achn022411 Achn168931 Achn133541 Achn114401 Achn199891 Achn134821 Achn113271 Achn149991 Achn146411 Achn079531 Achn135311 Achn326421 Achn319971 Achn331731 Achn226691 Achn218041 Achn330881 Achn001101 Achn030391 Achn019431 Achn049881
Achn068651 Achn031271 Achn157981 Achn078891 Achn208661 Achn358911 Achn369911 Achn312161 Achn189971 Achn377311 Achn299401 Achn036041 Achn353341 Achn122231 Achn308961 Achn025081 Achn264351 Achn062321 Achn047331 Achn122561 Achn363791 Achn320971 Achn147011 Achn080231 Achn011751
Achn350961 Achn114881 Achn269201 Achn175661 Achn313241 Achn019891 Achn048661 Achn124801 Achn359601 Achn074681 Achn079821 Achn288281 Achn049231 Achn203691 Achn008231 Achn288241 Achn078271 Achn091781 Achn054831 Achn241111 Achn093811 Achn037631 Achn252151 Achn108831 Achn239891
Achn376021 Achn084621 Achn361711 Achn021551 Achn027631 Achn144941 Achn205311 Achn241391 Achn333851 Achn097701 Achn023891 Achn365071 Achn117091 Achn287461 Achn185211 Achn089951 Achn349071 Achn140771 Achn230321 Achn318861 Achn190391 Achn053911 Achn365021 Achn203211 Achn265411
Achn280741 Achn358071 Achn243271 Achn129301 Achn377721 Achn113821 Achn269271 Achn237341 Achn260871 Achn028901 Achn063931 Achn095051 Achn034041 Achn214631 Achn129861 Achn381291 Achn376611 Achn047881 Achn216541 Achn280901 Achn374011 Achn373941 Achn380721 Achn056851 Achn055061
Achn331661 Achn296011 Achn279901 Achn302431 Achn183551 Achn076231 Achn322941 Achn057471 Achn028421 Achn375871 Achn016491 Achn104711 Achn359691 Achn052471 Achn020751 Achn157351 Achn282831 Achn267521 Achn292831 Achn139771 Achn303001 Achn299231 Achn338921 Achn112221 Achn380031
Achn149471 Achn044961 Achn315241 Achn085421 Achn156081 Achn291031 Achn338491 Achn190251 Achn160051 Achn115861 Achn167051 Achn138021 Achn175241 Achn134521 Achn229791 Achn141491 Achn058441 Achn332421 Achn386611 Achn175351
